Fatty acid degradation in Botryotinia fuckeliana (strain B05.10)
Subsystem of Path2Models BMID000000141780, a genome-scale metabolic model of Botryotinia fuckeliana (strain B05.10). It holds 26 reactions and 19 genes.
The model assigns no subsystems; reactions are grouped by the KEGG pathway of their KEGG reaction, so a group may be only a fragment of its pathway. Arrows are two-way because the pipeline did not curate directions.

1. (S)-Hydroxydecanoyl-CoA hydro-lyase (MNXR1868_i), EC 4.2.1.17, 4.2.1.74
   H2O + trans-dec-2-enoyl-CoA <-> (S)-3-hydroxydecanoyl-CoA  (intracellular)
   Genes: BCIN_03g05840

2. (S)-Hydroxyhexanoyl-CoA hydro-lyase (MNXR1866_i), EC 4.2.1.-, 4.2.1.17, 4.2.1.74
   H2O + trans-hex-2-enoyl-CoA <-> (S)-3-hydroxyhexanoyl-CoA  (intracellular)
   Genes: BCIN_03g05840

3. (S)-3-Hydroxybutanoyl-CoA hydro-lyase (MNXR1863_i), EC 4.2.1.-, 4.2.1.116, 4.2.1.17, 4.2.1.55
   H2O + crotonoyl-CoA(4-) <-> (S)-3-hydroxybutanoyl-CoA(4-)  (intracellular)
   Genes: BCIN_03g05840

4. Butanoyl-CoA:oxygen 2-oxidoreductase (MNXR54960_i), EC 1.3.3.6, 1.3.8.1, 1.3.8.7, 1.3.99.-, 1.3.99.2, 1.3.99.3
   H(+) + crotonoyl-CoA(4-) + FADH2 <-> H(+) + butanoyl-CoA + FAD  (intracellular)
   Genes: BCIN_07g03290 or BCIN_16g03180 or BCIN_14g02030

5. butanoyl-CoA:acetyl-CoA C-butanoyltransferase (MNXR343_i), EC 2.3.1.155, 2.3.1.16, 2.3.1.9
   CoA + 3-oxohexanoyl-CoA <-> acetyl-CoA(4-) + butanoyl-CoA  (intracellular)
   Genes: BCIN_06g05400 or Bcerg10 or BCIN_03g03940 or Bcpot1

6. Hexanoyl-CoA:acetyl-CoA C-acyltransferase (MNXR344_i), EC 2.3.1.155, 2.3.1.16, 2.3.1.9
   CoA + 3-oxooctanoyl-CoA <-> acetyl-CoA(4-) + hexanoyl-CoA  (intracellular)
   Genes: BCIN_03g03940 or Bcpot1

7. Octanoyl-CoA:acetyl-CoA C-acyltransferase (MNXR345_i), EC 2.3.1.155, 2.3.1.16, 2.3.1.9
   CoA + 3-oxodecanoyl-CoA <-> acetyl-CoA(4-) + octanoyl-CoA(4-)  (intracellular)
   Genes: BCIN_03g03940 or Bcpot1

8. Decanoyl-CoA:acetyl-CoA C-acyltransferase (MNXR346_i), EC 2.3.1.155, 2.3.1.16, 2.3.1.9
   CoA + 3-oxolauroyl-CoA <-> acetyl-CoA(4-) + decanoyl-CoA  (intracellular)
   Genes: BCIN_03g03940 or Bcpot1

9. Lauroyl-CoA:acetyl-CoA C-acyltransferase (MNXR347_i), EC 2.3.1.155, 2.3.1.16, 2.3.1.9
   CoA + 3-oxotetradecanoyl-CoA <-> acetyl-CoA(4-) + lauroyl-CoA(4-)  (intracellular)
   Genes: BCIN_03g03940 or Bcpot1

10. myristoyl-CoA:acetylCoA C-myristoyltransferase (MNXR348_i), EC 2.3.1.155, 2.3.1.16, 2.3.1.9
   CoA + 3-oxopalmitoyl-CoA(4-) <-> acetyl-CoA(4-) + myristoyl-CoA(4-)  (intracellular)
   Genes: BCIN_03g03940 or Bcpot1

11. Acetyl-CoA:acetyl-CoA C-acetyltransferase (MNXR341_i), EC 2.3.1.16, 2.3.1.9
   CoA + acetoacetyl-CoA(4-) <-> 2 acetyl-CoA(4-)  (intracellular)
   Genes: BCIN_06g05400 or Bcerg10

12. Tetradecanoyl-CoA:(acceptor) 2,3-oxidoreductase (MNXR54965_i), EC 1.3.3.6, 1.3.8.7, 1.3.8.8, 1.3.8.9, 1.3.99.-, 1.3.99.13, 1.3.99.3
   H(+) + myristoyl-CoA(4-) + FAD <-> H(+) + FADH2 + trans-tetradec-2-enoyl-CoA  (intracellular)
   Genes: BCIN_07g03290 or BCIN_16g03180 or BCIN_14g02030 or Bcetr1

13. (S)-3-Hydroxytetradecanoyl-CoA hydro-lyase (MNXR1870_i), EC 4.2.1.17, 4.2.1.74
   H2O + trans-tetradec-2-enoyl-CoA <-> (S)-3-hydroxytetradecanoyl-CoA  (intracellular)
   Genes: BCIN_03g05840

14. Lauroyl-CoA:(acceptor) 2,3-oxidoreductase (MNXR54964_i), EC 1.3.3.6, 1.3.8.7, 1.3.8.8, 1.3.99.-, 1.3.99.13, 1.3.99.3
   H(+) + lauroyl-CoA(4-) + FAD <-> H(+) + FADH2 + trans-dodec-2-enoyl-CoA(4-)  (intracellular)
   Genes: BCIN_07g03290 or BCIN_16g03180 or BCIN_14g02030 or Bcetr1

15. (S)-3-Hydroxydodecanoyl-CoA hydro-lyase (MNXR1869_i), EC 4.2.1.17, 4.2.1.74
   H2O + trans-dodec-2-enoyl-CoA(4-) <-> (S)-3-hydroxylauroyl-CoA  (intracellular)
   Genes: BCIN_03g05840

16. Decanoyl-CoA:(acceptor) 2,3-oxidoreductase (MNXR54963_i), EC 1.3.3.6, 1.3.8.7, 1.3.8.8, 1.3.99.-, 1.3.99.13, 1.3.99.3
   H(+) + FADH2 + trans-dec-2-enoyl-CoA <-> H(+) + decanoyl-CoA + FAD  (intracellular)
   Genes: BCIN_07g03290 or BCIN_16g03180 or BCIN_14g02030 or Bcetr1

17. Octanoyl-CoA:oxygen 2-oxidoreductase (MNXR54962_i), EC 1.3.3.6, 1.3.8.7, 1.3.8.8, 1.3.99.-, 1.3.99.13, 1.3.99.3
   H(+) + octanoyl-CoA(4-) + FAD <-> H(+) + FADH2 + trans-oct-2-enoyl-CoA  (intracellular)
   Genes: BCIN_07g03290 or BCIN_16g03180 or BCIN_14g02030 or Bcetr1

18. (S)-Hydroxyoctanoyl-CoA hydro-lyase (MNXR1867_i), EC 4.2.1.17, 4.2.1.74
   H2O + trans-oct-2-enoyl-CoA <-> (S)-3-hydroxyoctanoyl-CoA  (intracellular)
   Genes: BCIN_03g05840

19. Hexanoyl-CoA:(acceptor) 2,3-oxidoreductase (MNXR54961_i), EC 1.3.3.6, 1.3.8.1, 1.3.8.7, 1.3.8.8, 1.3.99.-, 1.3.99.13, 1.3.99.2, 1.3.99.3
   H(+) + FADH2 + trans-hex-2-enoyl-CoA <-> H(+) + hexanoyl-CoA + FAD  (intracellular)
   Genes: BCIN_07g03290 or BCIN_16g03180 or BCIN_14g02030 or Bcetr1

20. Glutaryl-CoA:(acceptor) 2,3-oxidoreductase (decarboxylating) (MNXR55598_i), EC 1.3.8.6, 1.3.99.7
   H(+) + CO(2) + crotonoyl-CoA(4-) + FADH2 <-> 2 H(+) + glutaryl-CoA(5-) + FAD  (intracellular)
   Genes: BCIN_02g04910

21. Fatty acid,reduced-flaboprotein:oxygen oxidoreductase (RH-hydroxylating or -epoxidizing) (MNXR59605_i), EC 1.14.14.1
   2-hydroxy fatty acid + H2O + an oxidized flavoprotein <-> a reduced flavoprotein + dioxygen + fatty acid anion  (intracellular)
   Genes: BCIN_01g10380 or BCIN_08g07040 or BCIN_01g11480

22. Aldehyde:NAD+ oxidoreductase (MNXR5569_i), EC 1.2.1.3, 1.2.1.5
   H2O + aldehyde + NAD(+) <-> 2 H(+) + NADH(2-) + fatty acid anion  (intracellular)
   Genes: BCIN_13g05810

23. primary_alcohol:NAD+ oxidoreductase (MNXR5765_i), EC 1.1.1.1, 1.1.1.71
   H(+) + NADH(2-) + aldehyde <-> NAD(+) + a primary alcohol  (intracellular)
   Genes: BCIN_13g05580 or BCIN_01g02880

24. Palmitoyl-CoA:oxygen 2-oxidoreductase (MNXR54966_i), EC 1.3.3.6, 1.3.8.7, 1.3.8.8, 1.3.8.9, 1.3.99.-, 1.3.99.13, 1.3.99.3
   H(+) + palmitoyl-CoA + FAD <-> H(+) + FADH2 + (E)-hexadec-2-enoyl-CoA  (intracellular)
   Genes: BCIN_07g03290 or BCIN_16g03180 or BCIN_14g02030 or Bcetr1

25. (S)-3-Hydroxyhexadecanoyl-CoA hydro-lyase (MNXR1871_i), EC 4.2.1.17, 4.2.1.74
   H2O + (E)-hexadec-2-enoyl-CoA <-> (S)-3-hydroxypalmitoyl-CoA  (intracellular)
   Genes: BCIN_03g05840

26. Palmitate:CoA ligase (AMP-forming) (MNXR2003_i), EC 6.2.1.12, 6.2.1.3
   diphosphate(3-) + AMP + palmitoyl-CoA <-> palmitate + CoA + ATP  (intracellular)
   Genes: Bcfaa2 or BCIN_07g04170 or BCIN_15g03910